GDP-L-fucose biosynthesis via de novo pathway in Pseudoprevotella muciniphila

Class: Nucleotide-sugar biosynthesis. Proteins placed by automatic annotation (unreviewed entries).

Sub-pathway: GDP-L-fucose from GDP-alpha-D-mannose
Step 2 of 2: GDP-L-fucose synthase (EC 1.1.1.271). Genes: fcl (C7Y71_007415, A0A5P8E792)
  GDP-beta-L-fucose + NADP(+) = GDP-4-dehydro-alpha-D-rhamnose + NADPH + H(+) [RHEA:18885]
